A KEGG organism pathway
Organism: Bacteroides hominis Tbg-22
The steps and any description are KEGG's general ones. This genome's genes are matched to them by orthology.
Only part of this genome's gene assignments is listed here.

Reaction sequence 1 (genes listed for only part of it):
1. L-Methionine => S-Adenosyl-L-methionine. Orthophosphate + Diphosphate + S-Adenosyl-L-methionine <=> ATP + L-Methionine + H2O (R00177, EC 2.5.1.6). Catalysed by S-adenosylmethionine synthetase: metK (OXB14_003885).
2. S-Adenosyl-L-methionine => S-Adenosyl-L-homocysteine. Reaction R04858.
3. S-Adenosyl-L-homocysteine => L-Homocysteine. S-Adenosyl-L-homocysteine + H2O <=> Adenosine + L-Homocysteine (R00192, EC 3.13.2.1). Catalysed by adenosylhomocysteinase: ahcY (OXB14_002770).
4. L-Serine + L-Homocysteine => L-Cystathionine. Reaction R01290.

Further reactions:
* 5,10-Methylenetetrahydrofolate <=> 5,10-Methenyltetrahydrofolate. 5,10-Methylenetetrahydrofolate + NADP+ <=> 5,10-Methenyltetrahydrofolate + NADPH (R01220, EC 1.5.1.5). Catalysed by methylenetetrahydrofolate dehydrogenase (NADP+) / methenyltetrahydrofolate cyclohydrolase: folD (OXB14_017210).
* 5,10-Methenyltetrahydrofolate <=> 10-Formyltetrahydrofolate. 5,10-Methenyltetrahydrofolate + H2O <=> 10-Formyltetrahydrofolate + H+ (R01655, EC 3.5.4.9). Catalysed by methylenetetrahydrofolate dehydrogenase (NADP+) / methenyltetrahydrofolate cyclohydrolase: folD.
* Tetrahydrofolate <=> 5,10-Methylenetetrahydrofolate. [Protein]-S8-aminomethyldihydrolipoyllysine + Tetrahydrofolate <=> Dihydrolipoylprotein + 5,10-Methylenetetrahydrofolate + Ammonia (R04125, EC 2.1.2.10). Catalysed by glycine cleavage system T protein (aminomethyltransferase): gcvT (OXB14_008995).
* 5,10-Methenyltetrahydrofolate => Folinic acid. Folinic acid <=> 5,10-Methenyltetrahydrofolate + H2O (R02300, EC 2.1.2.10). Catalysed by glycine cleavage system T protein (aminomethyltransferase): gcvT.
* Folinic acid => 5,10-Methenyltetrahydrofolate. ATP + Folinic acid + H+ <=> ADP + Orthophosphate + 5,10-Methenyltetrahydrofolate (R02301, EC 6.3.3.2). Catalysed by glutamate formiminotransferase / 5-formyltetrahydrofolate cyclo-ligase: ftcD (OXB14_001580).
* 5-Formiminotetrahydrofolate <=> Tetrahydrofolate. 5-Formiminotetrahydrofolate + L-Glutamate <=> Tetrahydrofolate + N-Formimino-L-glutamate (R02287, EC 2.1.2.5). Catalysed by glutamate formiminotransferase / 5-formyltetrahydrofolate cyclo-ligase: ftcD.
* Folinic acid => Tetrahydrofolate. Folinic acid + L-Glutamate <=> Tetrahydrofolate + N-Formyl-L-glutamate (R03189, EC 2.1.2.5). Catalysed by glutamate formiminotransferase / 5-formyltetrahydrofolate cyclo-ligase: ftcD.

Other genes on the map:
* lpdA (OXB14_003735): dihydrolipoyl dehydrogenase [K00382; EC 1.8.1.4]
* lpdA (OXB14_010260): dihydrolipoyl dehydrogenase [K00382; EC 1.8.1.4]

Name of this pathway: One carbon pool by folate - Bacteroides hominis Tbg-22
KEGG pathway bhom00670
Class: Metabolism > Metabolism of cofactors and vitamins
